Organism: Chinchilla lanigera
Source: Rat Genome Database Pathway Ontology annotations
Evidence codes: ISO sequence orthology

Genes annotated directly (27):
- Acss2 (acyl-CoA synthetase short chain family member 2): ISO PMID:17762044
- Acsl4 (acyl-CoA synthetase long chain family member 4): ISO PMID:17762044
- Acsl3 (acyl-CoA synthetase long chain family member 3): ISO PMID:17762044
- Acsm4 (acyl-CoA synthetase medium chain family member 4): ISO PMID:17762044
- Etfa (electron transfer flavoprotein subunit alpha): ISO PMID:14728676
- Acaa2 (acetyl-CoA acyltransferase 2): ISO from SMPDB; ISO PMID:11879205
- Acads (acyl-CoA dehydrogenase short chain): ISO from SMPDB; ISO PMID:14728676; ISO PMID:3968063
- Acsl1 (acyl-CoA synthetase long chain family member 1): ISO from SMPDB; ISO PMID:17762044
- Cpt2 (carnitine palmitoyltransferase 2): ISO from SMPDB; ISO PMID:19430727
- Slc25a20 (solute carrier family 25 member 20): ISO from SMPDB; ISO PMID:19430727
- Hadhb (hydroxyacyl-CoA dehydrogenase trifunctional multienzyme complex subunit beta): ISO from SMPDB; ISO PMID:10816122
- Cpt1a (carnitine palmitoyltransferase 1A): ISO from SMPDB; ISO PMID:19430727
- Acadvl (acyl-CoA dehydrogenase very long chain): ISO PMID:14728676; ISO PMID:15850553
- Acsm3 (acyl-CoA synthetase medium chain family member 3): ISO PMID:17762044
- Acsl5 (acyl-CoA synthetase long chain family member 5): ISO PMID:17762044
- Hadh (hydroxyacyl-CoA dehydrogenase): ISO from SMPDB; ISO PMID:17491019
- Acsl6 (acyl-CoA synthetase long chain family member 6): ISO PMID:17762044
- Acss1 (acyl-CoA synthetase short chain family member 1): ISO PMID:17762044
- Etfb (electron transfer flavoprotein subunit beta): ISO PMID:14728676
- Acadl (acyl-CoA dehydrogenase long chain): ISO from SMPDB; ISO PMID:14728676; ISO PMID:3968063
- Echs1 (enoyl-CoA hydratase, short chain 1): ISO from SMPDB; ISO PMID:12379132
- Acadm (acyl-CoA dehydrogenase medium chain): ISO from SMPDB; ISO PMID:14728676; ISO PMID:3968063
- Cpt1b (carnitine palmitoyltransferase 1B): ISO PMID:19430727
- Etfdh (electron transfer flavoprotein dehydrogenase): ISO PMID:14728676
- Acad9 (acyl-CoA dehydrogenase family member 9): ISO PMID:14728676
- Hadha (hydroxyacyl-CoA dehydrogenase trifunctional multienzyme complex subunit alpha): ISO from SMPDB; ISO PMID:10816122
- Acsm2b (acyl-CoA synthetase medium chain family member 2B): ISO PMID:17762044

Genes annotated directly: ISO from SMPDB (11):
Crot, Acss3, Hsd17b10, Acsm1, Abcd1, Acat1, Pex11g, Pex14, Pex13, Crat, Abcd2

Pathway: fatty acid beta degradation pathway
Fatty acid degradation via beta oxidation, the most common fatty acid degradation pathway, occurs in four reactions resulting in the formation of acetyl-CoA and a fatty acyl-CoA two carbon shorter than the one that began the cycle. Acetyl-CoA can undergo further oxidation via the Krebs cycle or can be converted to ketone bodies.
Identifier: PW:0000738
Parent terms: is a fatty acid degradation pathway
